One subsystem of EMBL GEMs Cedecea neteri SSMD04, a genome-scale metabolic model of Cedecea neteri SSMD04: 3 reactions and 2 genes.
The model file names no subsystems; reactions are grouped by the subsystem or pathway that their identifiers have in BiGG, VMH, KEGG or MetaCyc, so a group may be only a fragment of its pathway.

1. ITP:cytidine 5'-phosphotransferase, EC 2.7.1.48
   Cytidine + ITP -> CMP + H+ + IDP  (cytosol)
   Genes: WP_038478162.1

2. Nucleoside-triphosphatase (UTP), EC 3.6.1.5
   H2O + UTP -> H+ + Phosphate + UDP  (cytosol)
   Genes: WP_038475301.1

3. Uridine kinase (ITP:Uridine), EC 2.7.1.48
   ITP + Uridine -> H+ + IDP + UMP  (cytosol)
   Genes: WP_038478162.1

Genes: WP_038478162.1, WP_038475301.1

Subsystem: Pyrimidine metabolism